Organism: Secale cereale
Source: MapMan bin assignment (PLAZA 5.0)

Genes assigned to this bin (6):
GWHGASIY007599, GWHGASIY013996, GWHGASIY014313, GWHGASIY013997, GWHGASIY033579, GWHGASIY040110

MapMan bin: Phytohormone action > brassinosteroid > perception and signal transduction > transcription factor (BES/BZR)
Identifier: 11.3.2.4
Parent bin: Phytohormone action > brassinosteroid > perception and signal transduction
